CTP biosynthesis via de novo pathway in Kocuria rosea subsp. polaris

Class: Pyrimidine metabolism. Proteins placed by automatic annotation (unreviewed entries).

Sub-pathway: UDP from UMP (UMPK route)
Step 1 of 1: UMP kinase (EC 2.7.4.22). Genes: pyrH (GY22_08820, A0A0A6YCK1)
  UMP + ATP = UDP + ADP [RHEA:24400]

Sub-pathway: CTP from UDP
Step 2 of 2: CTP synthase (glutamine hydrolyzing) (EC 6.3.4.2). Genes: pyrG (GY22_03750, A0A0A6YD89)
  UTP + L-glutamine + ATP + H2O = CTP + L-glutamate + ADP + phosphate + 2 H(+) [RHEA:26426]
  L-glutamine + H2O = L-glutamate + NH4(+) [RHEA:15889]
  UTP + NH4(+) + ATP = CTP + ADP + phosphate + 2 H(+) [RHEA:16597]
